Carbohydrate-active enzymes of one genome, by CAZy family (locus or protein name [GenBank protein]).
Glycoside Hydrolases (GH) in 57 proteins; GlycosylTransferases (GT) in 48 proteins; Polysaccharide Lyases (PL) in 4 proteins; Carbohydrate Esterases (CE) in 15 proteins; Carbohydrate-Binding Modules (CBM) in 17 proteins

GH1
  A7L45_19785 [APC42138.1]
  A7L45_06570 [APC39754.1]
GH2
  A7L45_09335 [APC40255.1]
GH3
  A7L45_08750 [APC40150.1]
  A7L45_11595 [APC40672.1]
GH4
  A7L45_05230 [APC39509.1]
  A7L45_15455 [APC41375.1]
GH5+CBM2
  A7L45_18475 [APC41907.1]
GH8
  A7L45_08740 [APC40148.1]
GH10+CBM9+CBM9
  A7L45_07330 [APC39895.1]
GH11
  A7L45_08635 [APC40130.1]
GH13
  A7L45_02350 [APC38986.1]
  A7L45_11315 [APC40617.1]
GH13+CBM25+CBM25
  A7L45_18000 [APC41824.1]
GH20
  A7L45_16905 [APC41628.1]
GH23
  A7L45_15330 [APC41352.1]
GH27
  A7L45_08695 [APC40140.1]
GH28
  A7L45_05315 [APC39525.1]
GH31
  A7L45_09030 [APC40200.1]
  A7L45_09035 [APC40201.1]
GH32
  A7L45_04680 [APC39405.1]
GH36
  A7L45_10415 [APC40450.1]
GH39
  A7L45_08690 [APC40139.1]
GH42
  A7L45_04325 [APC39338.1]
GH43
  A7L45_18075 [APC41835.1]
  A7L45_17900 [APC41808.1]
  A7L45_08655 [APC40134.1]
GH43+CBM6
  A7L45_08640 [APC40131.1]
GH43+CBM91
  A7L45_08685 [APC40138.1]
  A7L45_18035 [APC42764.1]
  A7L45_08735 [APC40147.1]
GH51
  A7L45_18055 [APC41833.1]
GH53
  A7L45_04355 [APC39344.1]
GH65
  A7L45_04460 [APC39364.1]
GH67
  A7L45_08745 [APC40149.1]
GH73
  A7L45_18805 [APC41968.1]
  A7L45_21995 [APC42814.1]
GH94
  A7L45_09490 [APC40282.1]
GH105
  A7L45_08565 [APC40117.1]
  A7L45_05310 [APC39524.1]
  A7L45_04785 [APC39424.1]
GH106
  A7L45_03155 [APC39133.1]
GH112
  A7L45_08570 [APC40118.1]
GH115
  A7L45_08680 [APC42637.1]
  A7L45_05260 [APC39515.1]
GH127
  A7L45_18085 [APC41837.1]
GH130
  A7L45_06545 [APC39749.1]
  A7L45_06550 [APC39750.1]
GH146
  A7L45_08660 [APC42636.1]
GH170
  A7L45_07865 [APC39986.1]
GHnc
  A7L45_05535 [APC39566.1]
  A7L45_13330 [APC42697.1]
GT2
  A7L45_09975 [APC40368.1]
  A7L45_18540 [APC41920.1]
  A7L45_20265 [APC42225.1]
  A7L45_18700 [APC41947.1]
  A7L45_18535 [APC41919.1]
  A7L45_16835 (fragment) [APC41621.1]
  A7L45_20260 [APC42224.1]
  A7L45_16780 [APC41613.1]
  A7L45_16830 [APC41620.1]
  A7L45_16750 [APC41608.1]
  A7L45_16755 [APC41609.1]
  A7L45_20270 [APC42793.1]
  A7L45_06930 [APC39821.1]
  A7L45_18690 [APC41945.1]
GT4
  A7L45_12070 [APC40758.1]
  A7L45_12315 [APC40803.1]
  A7L45_16820 [APC42746.1]
  A7L45_20210 (fragment) [APC42214.1]
  A7L45_06060 [APC39660.1]
  A7L45_20240 [APC42220.1]
  A7L45_12040 [APC40753.1]
  A7L45_12220 [APC40787.1]
  A7L45_12085 [APC40761.1]
  A7L45_12060 [APC40756.1]
  A7L45_00935 [APC38736.1]
  A7L45_20245 [APC42221.1]
  A7L45_01010 [APC38749.1]
  A7L45_00985 [APC38746.1]
  A7L45_18705 [APC41948.1]
  A7L45_18680 [APC42778.1]
  A7L45_00940 [APC38737.1]
  A7L45_18695 [APC41946.1]
GT5
  A7L45_18955 [APC41997.1]
GT26
  A7L45_12045 [APC40754.1]
GT28
  A7L45_14500 [APC41198.1]
GT35
  A7L45_18950 [APC41996.1]
  A7L45_01490 (fragment) [APC42531.1]
GT51
  A7L45_20500 [APC42268.1]
  A7L45_11895 [APC40730.1]
GT84+GH189+GH94
  A7L45_19740 [APC42129.1]
GT119
  A7L45_14050 [APC41114.1]
  A7L45_18220 [APC41863.1]
  A7L45_15265 [APC41341.1]
  A7L45_19945 [APC42167.1]
  A7L45_04620 [APC39394.1]
GT121
  A7L45_12055 [APC40755.1]
GTnc
  A7L45_18675 [APC41943.1]
  A7L45_14310 [APC41162.1]
PL1
  A7L45_08870 [APC40172.1]
PL4
  A7L45_03160 [APC39134.1]
PL9
  A7L45_12365 [APC40809.1]
PL11
  A7L45_08540 [APC40112.1]
CE2
  A7L45_06565 [APC39753.1]
CE4
  A7L45_09220 [APC40233.1]
  A7L45_10770 [APC40515.1]
  A7L45_17200 [APC41681.1]
  A7L45_02420 [APC38999.1]
  A7L45_03210 [APC39142.1]
  A7L45_02115 [APC38943.1]
  A7L45_08800 [APC42639.1]
  A7L45_17550 [APC41742.1]
  A7L45_03205 [APC39141.1]
CE8
  A7L45_05305 [APC39523.1]
CE9
  A7L45_17965 [APC42762.1]
CE12
  A7L45_05335 [APC39528.1]
  A7L45_08535 [APC42634.1]
  A7L45_08575 [APC40119.1]
CBM41+CBM48+GH13
  A7L45_11375 [APC40628.1]
CBM48+GH13
  A7L45_10205 [APC40411.1]
CBM50
  A7L45_00130 [APC38628.1]
  A7L45_01585 [APC38849.1]
  A7L45_02740 [APC39060.1]
  A7L45_08795 [APC40159.1]
  A7L45_01030 [APC38753.1]
CBM50+CBM50+GH18
  A7L45_01705 [APC38872.1]
CBM66+CBM66
  A7L45_04685 (fragment) [APC39406.1]

Together, these records describe Clostridium estertheticum subsp. estertheticum DSM 8809.